Polypeptide chain elongation in Melioribacter roseus P3M-2

Class: Protein biosynthesis. Proteins placed by automatic annotation (unreviewed entries).

Other members. Genes: efp (MROS_2289, I6ZU32)
